A KEGG organism pathway
Organism: Halobacteriovorax sp. BALOs_7 (Prokaryotes > Bacteria > Bdellovibrionota > Halobacteriovorax)
The steps and any description are KEGG's general ones. This genome's genes are matched to them by orthology.

## Reaction sequence 1
1) L-Arginine => Agmatine. L-Arginine <=> Agmatine + CO2 (R00566, EC 4.1.1.19). Catalysed by arginine decarboxylase: BALOs_1758.
2) Agmatine => Putrescine. Agmatine + H2O <=> Putrescine + Urea (R01157, EC 3.5.3.11). Catalysed by agmatinase: BALOs_1759, BALOs_1905.
3) New starting compound: S-Adenosyl-L-methionine => S-Adenosylmethioninamine. S-Adenosyl-L-methionine + H+ <=> S-Adenosylmethioninamine + CO2 (R00178, EC 4.1.1.50). Catalysed by S-adenosylmethionine decarboxylase: speD (BALOs_1753).
4) S-Adenosylmethioninamine + Putrescine => Spermidine. S-Adenosylmethioninamine + Putrescine <=> 5'-Methylthioadenosine + Spermidine (R01920, EC 2.5.1.16). Catalysed by spermidine synthase: speE (BALOs_1754).

## Reaction sequence 2
1) L-Glutamate => L-Glutamyl 5-phosphate. ATP + L-Glutamate <=> ADP + L-Glutamyl 5-phosphate (R00239, EC 2.7.2.11). Catalysed by glutamate 5-kinase: proB (BALOs_0969).
2) L-Glutamyl 5-phosphate => L-Glutamate 5-semialdehyde. L-Glutamate 5-semialdehyde + Orthophosphate + NADP+ <=> L-Glutamyl 5-phosphate + NADPH + H+ (R03313, EC 1.2.1.41). Catalysed by glutamate-5-semialdehyde dehydrogenase: proA (BALOs_0970).
3) L-Glutamate 5-semialdehyde <=> (S)-1-Pyrroline-5-carboxylate. L-Glutamate 5-semialdehyde <=> (S)-1-Pyrroline-5-carboxylate + H2O (R03314). Non-enzymatic.
4) (S)-1-Pyrroline-5-carboxylate <=> L-Proline. L-Proline + NADP+ <=> (S)-1-Pyrroline-5-carboxylate + NADPH + H+ (R01251, EC 1.5.1.2). Catalysed by pyrroline-5-carboxylate reductase: BALOs_0971, BALOs_1930.

## Reaction sequence 3
1) L-Proline => (S)-1-Pyrroline-5-carboxylate. L-Proline + Quinone <=> (S)-1-Pyrroline-5-carboxylate + Hydroquinone (R01253, EC 1.5.5.2). Catalysed by RHH-type transcriptional regulator, proline utilization regulon repressor / proline dehydrogenase / delta 1-pyrroline-5-carboxylate dehydrogenase: putA (BALOs_1931).
2) (S)-1-Pyrroline-5-carboxylate <=> L-Glutamate 5-semialdehyde. L-Glutamate 5-semialdehyde <=> (S)-1-Pyrroline-5-carboxylate + H2O (R03314). Non-enzymatic.
3) L-Glutamate 5-semialdehyde => L-Glutamate. L-Glutamate 5-semialdehyde + NADP+ + H2O <=> L-Glutamate + NADPH + H+ (R13148, EC 1.2.1.88). Catalysed by RHH-type transcriptional regulator, proline utilization regulon repressor / proline dehydrogenase / delta 1-pyrroline-5-carboxylate dehydrogenase: putA.

## Reaction sequence 4 (genes listed for only part of it)
1) L-Arginine => N2-Succinyl-L-arginine. Succinyl-CoA + L-Arginine <=> CoA + N2-Succinyl-L-arginine (R00832, EC 2.3.1.109). Catalysed by arginine N-succinyltransferase: astA (BALOs_2966).
2) N2-Succinyl-L-arginine => N2-Succinyl-L-ornithine. Reaction R04189. No gene is listed for this step.
3) N2-Succinyl-L-ornithine => N-Succinyl-L-glutamate 5-semialdehyde. Reaction R04217. No gene is listed for this step.
4) N-Succinyl-L-glutamate 5-semialdehyde => N-Succinyl-L-glutamate. N-Succinyl-L-glutamate 5-semialdehyde + NAD+ + H2O <=> N-Succinyl-L-glutamate + NADH + H+ (R05049, EC 1.2.1.71). Catalysed by succinylglutamic semialdehyde dehydrogenase: astD (BALOs_2967).
5) N-Succinyl-L-glutamate => L-Glutamate. N-Succinyl-L-glutamate + H2O <=> L-Glutamate + Succinate (R00411, EC 3.5.1.96). Catalysed by succinylglutamate desuccinylase: astE (BALOs_2378).

## Further reactions
- N4-Acetylaminobutanal => 4-Acetamidobutanoate. N4-Acetylaminobutanal + NAD+ + H2O <=> 4-Acetamidobutanoate + NADH + H+ (R05050, EC 1.2.1.3). Catalysed by aldehyde dehydrogenase (NAD+): BALOs_0202, BALOs_1964.
- L-Arginine <=> Guanidinoacetate. L-Arginine + Glycine <=> L-Ornithine + Guanidinoacetate (R00565, EC 2.1.4.1). Catalysed by glycine amidinotransferase: BALOs_2792.
- (S)-1-Pyrroline-5-carboxylate <=> L-Proline. L-Proline + NAD+ <=> (S)-1-Pyrroline-5-carboxylate + NADH + H+ (R01248, EC 1.5.1.2). Catalysed by pyrroline-5-carboxylate reductase: BALOs_0971, BALOs_1930.
- 4-Aminobutanoate => 4-Guanidinobutanoate. L-Arginine + 4-Aminobutanoate <=> L-Ornithine + 4-Guanidinobutanoate (R01989, EC 2.1.4.1). Catalysed by glycine amidinotransferase: BALOs_2792.
- 4-Aminobutyraldehyde => 4-Aminobutanoate. 4-Aminobutyraldehyde + NADP+ + H2O <=> 4-Aminobutanoate + NADPH + H+ (R01986, EC 1.2.1.3). Catalysed by aldehyde dehydrogenase (NAD+): BALOs_0202, BALOs_1964.
- 4-Aminobutyraldehyde => 4-Aminobutanoate. 4-Aminobutyraldehyde + NAD+ + H2O <=> 4-Aminobutanoate + NADH + H+ (R02549, EC 1.2.1.3). Catalysed by aldehyde dehydrogenase (NAD+): BALOs_0202, BALOs_1964.
- L-Glutamate 5-semialdehyde => L-Glutamate. L-Glutamate 5-semialdehyde + NAD+ + H2O <=> L-Glutamate + NADH + H+ (R00245, EC 1.2.1.88). Catalysed by RHH-type transcriptional regulator, proline utilization regulon repressor / proline dehydrogenase / delta 1-pyrroline-5-carboxylate dehydrogenase: putA.
- (S)-1-Pyrroline-5-carboxylate => L-Glutamate. (S)-1-Pyrroline-5-carboxylate + NAD+ + 2 H2O <=> L-Glutamate + NADH + H+ (R00707, EC 1.2.1.88). Catalysed by RHH-type transcriptional regulator, proline utilization regulon repressor / proline dehydrogenase / delta 1-pyrroline-5-carboxylate dehydrogenase: putA.
- L-1-Pyrroline-3-hydroxy-5-carboxylate => Hydroxyproline. Hydroxyproline + NAD+ <=> L-1-Pyrroline-3-hydroxy-5-carboxylate + NADH + H+ (R03291, EC 1.5.1.2). Catalysed by pyrroline-5-carboxylate reductase: BALOs_0971, BALOs_1930.
- L-1-Pyrroline-3-hydroxy-5-carboxylate => Hydroxyproline. Hydroxyproline + NADP+ <=> L-1-Pyrroline-3-hydroxy-5-carboxylate + NADPH + H+ (R03293, EC 1.5.1.2). Catalysed by pyrroline-5-carboxylate reductase: BALOs_0971, BALOs_1930.
- L-4-Hydroxyglutamate semialdehyde => L-erythro-4-Hydroxyglutamate. L-erythro-4-Hydroxyglutamate + NADH + H+ <=> L-4-Hydroxyglutamate semialdehyde + NAD+ + H2O (R05051, EC 1.2.1.88). Catalysed by RHH-type transcriptional regulator, proline utilization regulon repressor / proline dehydrogenase / delta 1-pyrroline-5-carboxylate dehydrogenase: putA.
- L-erythro-4-Hydroxyglutamate => (4R)-4-Hydroxy-2-oxoglutarate. L-erythro-4-Hydroxyglutamate + 2-Oxoglutarate <=> (4R)-4-Hydroxy-2-oxoglutarate + L-Glutamate (R05052, EC 2.6.1.1). Catalysed by aspartate aminotransferase: aspB (BALOs_2436), aspB (BALOs_2356), aspB (BALOs_0611).
- L-1-Pyrroline-3-hydroxy-5-carboxylate => L-erythro-4-Hydroxyglutamate. L-1-Pyrroline-3-hydroxy-5-carboxylate + NAD+ + 2 H2O <=> L-erythro-4-Hydroxyglutamate + NADH + H+ (R04444, EC 1.2.1.88). Catalysed by RHH-type transcriptional regulator, proline utilization regulon repressor / proline dehydrogenase / delta 1-pyrroline-5-carboxylate dehydrogenase: putA.
- L-1-Pyrroline-3-hydroxy-5-carboxylate => L-erythro-4-Hydroxyglutamate. L-1-Pyrroline-3-hydroxy-5-carboxylate + NADP+ + 2 H2O <=> L-erythro-4-Hydroxyglutamate + NADPH + H+ (R04445, EC 1.2.1.88). Catalysed by RHH-type transcriptional regulator, proline utilization regulon repressor / proline dehydrogenase / delta 1-pyrroline-5-carboxylate dehydrogenase: putA.

This pathway is Arginine and proline metabolism - Halobacteriovorax sp. BALOs_7.
KEGG pathway hax00330
Class: Metabolism > Amino acid metabolism

## Modules complete in this genome
- Polyamine biosynthesis, arginine => agmatine => putrescine => spermidine (M00133)
- Proline biosynthesis, glutamate => proline (M00015)
- Proline degradation, proline => glutamate (M00970)
